# Phototransduction - Strix uralensis (Ural owl)
KEGG pathway sura04744
Organism: Strix uralensis (Ural owl) (Eukaryotes > Animals > Birds > Strigiformes)
Projected from a reference pathway through KEGG orthologs, so not all of it need apply to this organism.
Only part of this genome's gene assignments is listed here.
Class: Organismal Systems > Sensory system

Interactions and regulation (reference wiring, genes placed by orthology)
  Key: -> activation, -| inhibition, => induced expression, =| repressed expression, --- binding, -+- dissociation, ..> indirect effect, -/- lost interaction, ... state change.
  Calcium cation --- GUCA1C/GUCA1A/GUCA1B
  Calcium cation --- CALM2 group (CALM2, CALM1, CALML4, 141943658 [CALM])
  CALM2 group -| CNGA1
  3',5'-Cyclic GMP --- CNGA1
  GRK7 -| RHO/141954168 [RHO] (phosphorylation)
  RHO/141954168 [RHO] -> GNB1
  GNB1 -> PDE6B/PDE6G
  SAG -| RHO/141954168 [RHO]
  141951952 [RGS9] -| GNB1
  Magnesium cation --- GUCA1C/GUCA1A/GUCA1B
  RHO/141954168 [RHO] --- 11-cis-Retinal
  Retinal --- RHO/141954168 [RHO]
  3',5'-Cyclic GMP -+- CNGA1

Genes
  GRK7 (141947027): rhodopsin kinase [K00909; EC 2.7.11.14]
  CALM2 (141941205): calmodulin [K02183]
  CALM1 (141943397): calmodulin [K02183]
  141943658: calmodulin [K02183]
  CALML4 (141948471): calmodulin [K02183]
  RHO (141947576): rhodopsin [K04250]
  141954168: rhodopsin [K04250]
  GNB1 (141953765): guanine nucleotide-binding protein G(I)/G(S)/G(T) subunit beta-1 [K04536]
  CNGA1 (141942579): cyclic nucleotide gated channel alpha 1 [K04948]
  GUCA1C (141940081): guanylate cyclase activator 1 [K08328]
  GUCA1A (141954192): guanylate cyclase activator 1 [K08328]
  GUCA1B (141954383): guanylate cyclase activator 1 [K08328]
  SLC24A1 (141948501): solute carrier family 24 (sodium/potassium/calcium exchanger), member 1 [K13749]
  PDE6B (141937622): rod cGMP-specific 3',5'-cyclic phosphodiesterase subunit beta [K13756; EC 3.1.4.35]
  PDE6G (141952243): retinal rod rhodopsin-sensitive cGMP 3',5'-cyclic phosphodiesterase subunit gamma [K13759]
  141951952: regulator of G-protein signaling 9 [K13765]
  SAG (141947114): S-arrestin [K19627]
